Omega-6 fatty acid metabolism in Macaca mulatta
Subsystem of 9544 (GEMsforTrophicLevels), a genome-scale metabolic model of Macaca mulatta. It holds 59 reactions and 35 genes.

1. Linoleoyl Coenzyme A, Ferrocytochrome B5:Oxygen Oxidoreductase (6, 7 Cis-Dehydrogenating), EC 1.14.19.3
   H+ + linoleoyl-CoA + NADPH + O2 => gamma-linolenoyl-CoA + 2 H2O + NADP+  (cytosol)
   Genes: FADS2 or FADS3 or FADS1

2. HMR_2371, EC 2.3.1.199
   gamma-linolenoyl-CoA + H+ + malonyl-CoA => 3-oxo-dihomo-gamma-linolenoyl-CoA + CO2 + CoA  (cytosol)
   Genes: ELOVL5 or ELOVL2 or ELOVL7 or ELOVL4 or ELOVL3 or ELOVL6
   Evidence: PMID 10970790

3. HMR 2374
   3-oxo-dihomo-gamma-linolenoyl-CoA + H+ + NADPH => 3(S)-hydroxy-dihomo-gamma-linolenoyl-CoA + NADP+  (cytosol)

4. HMR 2376
   3(S)-hydroxy-dihomo-gamma-linolenoyl-CoA => H2O + trans-2-cis,cis,cis-8,11,14-eicosatetraenoyl-CoA  (cytosol)

5. HMR_2378, EC 1.3.1.93
   H+ + NADPH + trans-2-cis,cis,cis-8,11,14-eicosatetraenoyl-CoA => dihomo-gamma-linolenoyl-CoA + NADP+  (cytosol)
   Genes: TECRL or TECR
   Evidence: PMID 10970790

6. HMR 2380, EC 1.14.19.-
   dihomo-gamma-linolenoyl-CoA + H+ + NADPH + O2 => arachidonyl-CoA + 2 H2O + NADP+  (cytosol)
   Genes: FADS2 or FADS3 or FADS1

7. HMR_2383, EC 2.3.1.199
   arachidonyl-CoA + H+ + malonyl-CoA => 3-oxo-docosa-7,10,13,16-all-cis-tetraenoyl-CoA + CO2 + CoA  (cytosol)
   Genes: ELOVL5 or ELOVL2 or ELOVL7 or ELOVL4 or ELOVL3 or ELOVL6
   Evidence: PMID 10970790

8. HMR_2387, EC 1.1.1.330
   3-oxo-docosa-7,10,13,16-all-cis-tetraenoyl-CoA + H+ + NADPH => 3(S)-hydroxy-docosa-7,10,13,16-all-cis-tetraenoyl-CoA + NADP+  (cytosol)
   Genes: HSD17B12
   Evidence: PMID 10970790

9. HMR_2389, EC 4.2.1.134
   3(S)-hydroxy-docosa-7,10,13,16-all-cis-tetraenoyl-CoA => (2E,7Z,10Z,13Z,16Z)-docosapentaenoyl-CoA + H2O  (cytosol)
   Genes: HACD2 or HACD3 or HACD4 or HACD1 or HIGD2A
   Evidence: PMID 10970790

10. HMR 2391
   (2E,7Z,10Z,13Z,16Z)-docosapentaenoyl-CoA + H+ + NADPH => (7Z,10Z,13Z,16Z)-docosatetraenoyl-CoA + NADP+  (cytosol)

11. HMR 2393
   (7Z,10Z,13Z,16Z)-docosatetraenoyl-CoA + H+ + NADPH + O2 => (4Z,7Z,10Z,13Z,16Z)-docosapentaenoyl-CoA + 2 H2O + NADP+  (cytosol)

12. Very-Long-Chain 3-Oxoacyl Coenzyme A Synthase, EC 2.3.1.199
   (7Z,10Z,13Z,16Z)-docosatetraenoyl-CoA + H+ + malonyl-CoA => 3-oxo-tetracosa-9,12,15,18-all-cis-tetraenoyl-CoA + CO2 + CoA  (cytosol)
   Genes: ELOVL5 or ELOVL2 or ELOVL7 or ELOVL4 or ELOVL3 or ELOVL6

13. HMR_2397, EC 1.1.1.330
   3-oxo-tetracosa-9,12,15,18-all-cis-tetraenoyl-CoA + H+ + NADPH => 3(S)-hydroxy-tetracosa-12,15,18,21-all-cis-tetraenoyl-CoA + NADP+  (cytosol)
   Genes: HSD17B12
   Evidence: PMID 10970790

14. HMR_2399, EC 4.2.1.134
   3(S)-hydroxy-tetracosa-12,15,18,21-all-cis-tetraenoyl-CoA => 2-trans-9,12,15,18-all-cis-tetracosapentaenoyl-CoA + H2O  (cytosol)
   Genes: HACD2 or HACD3 or HACD4 or HACD1 or HIGD2A
   Evidence: PMID 10970790

15. HMR_2401, EC 1.3.1.93
   2-trans-9,12,15,18-all-cis-tetracosapentaenoyl-CoA + H+ + NADPH => (9Z,12Z,15Z,18Z)-tetracosatetraenoyl-CoA + NADP+  (cytosol)
   Genes: TECRL or TECR
   Evidence: PMID 10970790

16. HMR 2403
   (9Z,12Z,15Z,18Z)-tetracosatetraenoyl-CoA + H+ + NADPH + O2 => (6Z,9Z,12Z,15Z,18Z)-tetracosapentaenoyl-CoA + 2 H2O + NADP+  (cytosol)

17. HMR_2415, EC 2.3.1.199
   dihomo-gamma-linolenoyl-CoA + H+ + malonyl-CoA => 3-oxo-docosa-cis,cis,cis-10,13,16-trienoyl-CoA + CO2 + CoA  (cytosol)
   Genes: ELOVL5 or ELOVL2 or ELOVL7 or ELOVL4 or ELOVL3 or ELOVL6
   Evidence: PMID 10970790

18. HMR_2417, EC 1.1.1.330
   3-oxo-docosa-cis,cis,cis-10,13,16-trienoyl-CoA + H+ + NADPH => 3(S)-hydroxy-10,13,16-all-cis-docosatrienoyl-CoA + NADP+  (cytosol)
   Genes: HSD17B12
   Evidence: PMID 10970790

19. HMR_2419, EC 4.2.1.134
   3(S)-hydroxy-10,13,16-all-cis-docosatrienoyl-CoA => H2O + trans,cis,cis,cis-2,10,13,16-docosatetraenoyl-CoA  (cytosol)
   Genes: HACD2 or HACD3 or HACD4 or HACD1 or HIGD2A
   Evidence: PMID 10970790

20. HMR_2421, EC 1.3.1.93
   H+ + NADPH + trans,cis,cis,cis-2,10,13,16-docosatetraenoyl-CoA => 10,13,16-docosatrienoyl-CoA + NADP+  (cytosol)
   Genes: TECRL or TECR
   Evidence: PMID 10970790

21. HMR_2408, EC 1.3.3.6
   (6Z,9Z,12Z,15Z,18Z)-tetracosapentaenoyl-CoA + O2 => H2O2 + trans-2-all-cis-6,9,12,15,18-tetracosahexaenoyl-CoA  (peroxisome)
   Genes: ACOX3 or ACOX1
   Evidence: PMID 11734209

22. HMR_2409, EC 4.2.1.17
   H2O + trans-2-all-cis-6,9,12,15,18-tetracosahexaenoyl-CoA => 3(S)-hydroxy-tetracosa-6,9,12,15,18-all-cis-pentaenoyl-CoA  (peroxisome)
   Genes: HADHA and ECI2 and ECI1 and EHHADH
   Evidence: PMID 11734209

23. HMR_2410, EC 1.1.1.35, 1.1.1.211
   3(S)-hydroxy-tetracosa-6,9,12,15,18-all-cis-pentaenoyl-CoA + NAD+ => 3-oxo-all-cis-6,9,12,15,18-tetracosapentaenoyl-CoA + H+ + NADH  (peroxisome)
   Genes: ACAA1 and ENSMMUG00000017685 and EHHADH
   Evidence: PMID 11734209

24. HMR_2411, EC 2.3.1.16
   3-oxo-all-cis-6,9,12,15,18-tetracosapentaenoyl-CoA + CoA => (4Z,7Z,10Z,13Z,16Z)-docosapentaenoyl-CoA + acetyl-CoA  (peroxisome)
   Genes: ACAA1 and MYO5B
   Evidence: PMID 11734209

25. HMR_3469, EC 2.3.1.16
   (4Z,7Z,10Z)-hexadecatrienoyl-CoA + acetyl-CoA <=> 3-oxo-(6Z,9Z,12Z)-octadecatrienoyl-CoA + CoA  (peroxisome)
   Genes: ACAA1 and MYO5B
   Evidence: PMID 10407780, 7775433

26. HMR_3468, EC 1.1.1.35, 1.1.1.211
   3(S)-hydroxy-(6Z,9Z,12Z)-octadecatrienoyl-CoA + NAD+ <=> 3-oxo-(6Z,9Z,12Z)-octadecatrienoyl-CoA + H+ + NADH  (peroxisome)
   Genes: ACAA1 and ENSMMUG00000017685 and EHHADH
   Evidence: PMID 10407780, 7775433

27. HMR_2423, EC 2.3.1.199
   H+ + linoleoyl-CoA + malonyl-CoA => 3-oxoeicosa-cis,cis-11,14-dienoyl-CoA + CO2 + CoA  (cytosol)
   Genes: ELOVL5 or ELOVL2 or ELOVL7 or ELOVL4 or ELOVL3 or ELOVL6
   Evidence: PMID 10970790

28. HMR_2426, EC 1.1.1.330
   3-oxoeicosa-cis,cis-11,14-dienoyl-CoA + H+ + NADPH => (3S)-hydroxy-eicosa-cis,cis-11,14-dienoyl-CoA + NADP+  (cytosol)
   Genes: HSD17B12
   Evidence: PMID 10970790

29. HMR_2428, EC 4.2.1.134
   (3S)-hydroxy-eicosa-cis,cis-11,14-dienoyl-CoA => H2O + trans,cis,cis-2,11,14-eicosatrienoyl-CoA  (cytosol)
   Genes: HACD2 or HACD3 or HACD4 or HACD1 or HIGD2A
   Evidence: PMID 10970790

30. HMR_2430, EC 1.3.1.93
   H+ + NADPH + trans,cis,cis-2,11,14-eicosatrienoyl-CoA => (11Z,14Z)-eicosadienoyl-CoA + NADP+  (cytosol)
   Genes: TECRL or TECR
   Evidence: PMID 10970790

31. Very-Long-Chain 3-Oxoacyl Coenzyme A Synthase, EC 2.3.1.199
   (11Z,14Z)-eicosadienoyl-CoA + H+ + malonyl-CoA => 3-oxodocasa-cis,cis-13,16-dienoyl-CoA + CO2 + CoA  (cytosol)
   Genes: ELOVL5 or ELOVL2 or ELOVL7 or ELOVL4 or ELOVL3 or ELOVL6
   Evidence: PMID 10970790

32. Very-Long-Chain 3-Oxoacyl Coenzyme A Reductase, EC 1.1.1.330
   3-oxodocasa-cis,cis-13,16-dienoyl-CoA + H+ + NADPH => (3S)-hydroxy-docasa-cis,cis-13,16-dienoyl-CoA + NADP+  (cytosol)
   Genes: HSD17B12
   Evidence: PMID 10970790

33. Very-Long-Chain (3R)-3-Hydroxyacyl Coenzyme A Dehydratase, EC 4.2.1.134
   (3S)-hydroxy-docasa-cis,cis-13,16-dienoyl-CoA => H2O + trans,cis,cis-2,13,16-docasatrienoyl-CoA  (cytosol)
   Genes: HACD2 or HACD3 or HACD4 or HACD1 or HIGD2A
   Evidence: PMID 10970790

34. Very-Long-Chain Enoyl Coenzyme A Reductase, EC 1.3.1.93
   H+ + NADPH + trans,cis,cis-2,13,16-docasatrienoyl-CoA => (13Z,16Z)-docosadienoyl-CoA + NADP+  (cytosol)
   Genes: TECRL or TECR
   Evidence: PMID 10970790

35. HMR_3444, EC 1.3.8.7, 1.3.8.8, 1.3.8.9, 1.3.99.-
   arachidonyl-CoA + FAD => 2-trans-cis,cis,cis,cis-4,8,11,14-eicosapentaenoyl-CoA + FADH2  (mitochondria)
   Genes: ACAD9 or ACADM or ACADVL
   Evidence: PMID 10407780, 7775433

36. HMR_3445, EC 5.3.3.8
   2-trans-cis,cis,cis,cis-4,8,11,14-eicosapentaenoyl-CoA => trans-3-cis-5,8,11,14-eicosapentaenoyl-CoA  (mitochondria)
   Genes: ECI2 or ECI1
   Evidence: PMID 7775433, 10407780

37. 2, 4-Dienoyl Coenzyme A Reductase (NADPH), EC 1.3.1.34
   2-trans-cis,cis,cis,cis-4,8,11,14-eicosapentaenoyl-CoA + H+ + NADPH => NADP+ + trans-3-cis-8,11,14-eicosatetraenoyl-CoA  (mitochondria)
   Genes: DECR1
   Evidence: PMID 10407780, 7775433

38. Dodecenoyl Coenzyme A Isomerase, EC 5.3.3.8, 5.3.3.-
   trans-3-cis-8,11,14-eicosatetraenoyl-CoA => trans-2-cis,cis,cis-8,11,14-eicosatetraenoyl-CoA  (mitochondria)
   Genes: ECI2 or ECI1
   Evidence: PMID 10407780, 7775433

39. Enoyl Coenzyme A Hydratase, EC 4.2.1.17
   H2O + trans-2-cis,cis,cis-8,11,14-eicosatetraenoyl-CoA => 3(S)-hydroxy-dihomo-gamma-linolenoyl-CoA  (mitochondria)
   Genes: HADHA and ECHS1 and EHHADH
   Evidence: PMID 7775433, 10407780, 10970790

40. 3-Hydroxyacyl Coenzyme A Dehydrogenase, EC 1.1.1.35, 1.1.1.211
   3(S)-hydroxy-dihomo-gamma-linolenoyl-CoA + NAD+ => 3-oxo-dihomo-gamma-linolenoyl-CoA + H+ + NADH  (mitochondria)
   Genes: HADHA and HSD17B10 and HADH
   Evidence: PMID 7775433, 10407780, 10970790

41. Medium-Chain Acyl Coenzyme A Dehydrogenase, EC 1.3.8.7, 1.3.8.8, 1.3.8.9, 1.3.99.-
   dihomo-gamma-linolenoyl-CoA + FAD => FADH2 + trans-2-cis,cis,cis-8,11,14-eicosatetraenoyl-CoA  (mitochondria)
   Genes: ACAD9 or ACADM or ACADVL

42. Medium-Chain Acyl Coenzyme A Dehydrogenase, EC 1.3.8.7, 1.3.8.8, 1.3.8.9, 1.3.99.-
   FAD + gamma-linolenoyl-CoA => (2E,6Z,9Z,12Z)-octadecatetraenoyl-CoA + FADH2  (mitochondria)
   Genes: ACAD9 or ACADM or ACADVL
   Evidence: PMID 10407780, 7775433

43. Enoyl Coenzyme A Hydratase, EC 4.2.1.17
   (2E,6Z,9Z,12Z)-octadecatetraenoyl-CoA + H2O => 3(S)-hydroxy-(6Z,9Z,12Z)-octadecatrienoyl-CoA  (mitochondria)
   Genes: HADHA and ECHS1 and EHHADH
   Evidence: PMID 10407780, 7775433

44. 3-Hydroxyacyl Coenzyme A Dehydrogenase, EC 1.1.1.35, 1.1.1.211
   3(S)-hydroxy-(6Z,9Z,12Z)-octadecatrienoyl-CoA + NAD+ <=> 3-oxo-(6Z,9Z,12Z)-octadecatrienoyl-CoA + H+ + NADH  (mitochondria)
   Genes: HADHA and HSD17B10 and HADH
   Evidence: PMID 10407780, 7775433

45. Acetyl Coenzyme A C-Acyltransferase, EC 2.3.1.16, 1.1.1.211
   (4Z,7Z,10Z)-hexadecatrienoyl-CoA + acetyl-CoA <=> 3-oxo-(6Z,9Z,12Z)-octadecatrienoyl-CoA + CoA  (mitochondria)
   Genes: ACAA2 and HADHA and HADHB
   Evidence: PMID 10407780, 7775433

46. Medium-Chain Acyl Coenzyme A Dehydrogenase, EC 1.3.8.7, 1.3.8.8, 1.3.8.9, 1.3.99.-
   (4Z,7Z,10Z)-hexadecatrienoyl-CoA + O2 => (2E,4Z,7Z,10Z)-hexadecatetraenoyl-CoA + H2O2  (mitochondria)
   Genes: ACAD9 or ACADM or ACADVL
   Evidence: PMID 10407780, 7775433

47. 2, 4-Dienoyl Coenzyme A Reductase (NADPH), EC 1.3.1.34
   (2E,4Z,7Z,10Z)-hexadecatetraenoyl-CoA + H+ + NADPH <=> (3Z,7Z,10Z)-hexadecatrienoyl-CoA + NADP+  (mitochondria)
   Genes: DECR1
   Evidence: PMID 10407780, 7775433

48. HMR_3458, EC 5.3.3.8
   (3Z,7Z,10Z)-hexadecatrienoyl-CoA => trans,cis,cis-2,7,10-hexadecatrienoyl-CoA  (mitochondria)
   Genes: ECI2 or ECI1
   Evidence: PMID 10407780, 7775433

49. HMR_3459, EC 1.3.3.6
   arachidonyl-CoA + O2 => 2-trans-cis,cis,cis,cis-4,8,11,14-eicosapentaenoyl-CoA + H2O2  (peroxisome)
   Genes: ACOX3 or ACOX1
   Evidence: PMID 10407780, 7775433

50. HMR_3460, EC 5.3.3.8
   2-trans-cis,cis,cis,cis-4,8,11,14-eicosapentaenoyl-CoA => trans-3-cis-5,8,11,14-eicosapentaenoyl-CoA  (peroxisome)
   Genes: HADHA and ECI2 and ECI1 and EHHADH
   Evidence: PMID 7775433, 10407780

51. HMR_3461, EC 1.3.1.34
   2-trans-cis,cis,cis,cis-4,8,11,14-eicosapentaenoyl-CoA + H+ + NADPH => NADP+ + trans-3-cis-8,11,14-eicosatetraenoyl-CoA  (peroxisome)
   Genes: DECR1
   Evidence: PMID 10407780, 7775433

52. HMR_3462, EC 5.3.3.8
   trans-3-cis-8,11,14-eicosatetraenoyl-CoA => trans-2-cis,cis,cis-8,11,14-eicosatetraenoyl-CoA  (peroxisome)
   Genes: HADHA and ECI2 and ECI1 and EHHADH
   Evidence: PMID 10407780, 7775433

53. HMR_3463, EC 4.2.1.17
   H2O + trans-2-cis,cis,cis-8,11,14-eicosatetraenoyl-CoA => 3(S)-hydroxy-dihomo-gamma-linolenoyl-CoA  (peroxisome)
   Genes: HADHA and ECI2 and ECI1 and EHHADH
   Evidence: PMID 7775433, 10407780, 10970790

54. HMR_3464, EC 1.1.1.35, 1.1.1.211
   3(S)-hydroxy-dihomo-gamma-linolenoyl-CoA + NAD+ => 3-oxo-dihomo-gamma-linolenoyl-CoA + H+ + NADH  (peroxisome)
   Genes: ACAA1 and ENSMMUG00000017685 and EHHADH
   Evidence: PMID 7775433, 10407780, 10970790

55. HMR_3466, EC 1.3.3.6
   gamma-linolenoyl-CoA + O2 => (2E,6Z,9Z,12Z)-octadecatetraenoyl-CoA + H2O2  (peroxisome)
   Genes: ACOX3 or ACOX1
   Evidence: PMID 10407780, 7775433

56. HMR_3467, EC 4.2.1.17
   (2E,6Z,9Z,12Z)-octadecatetraenoyl-CoA + H2O => 3(S)-hydroxy-(6Z,9Z,12Z)-octadecatrienoyl-CoA  (peroxisome)
   Genes: HADHA and ECI2 and ECI1 and EHHADH
   Evidence: PMID 10407780, 7775433

57. HMR_3470, EC 1.3.3.6
   (4Z,7Z,10Z)-hexadecatrienoyl-CoA + O2 => (2E,4Z,7Z,10Z)-hexadecatetraenoyl-CoA + H2O2  (peroxisome)
   Genes: ACOX3 or ACOX1
   Evidence: PMID 10407780, 7775433

58. HMR_3471, EC 1.3.1.34
   (2E,4Z,7Z,10Z)-hexadecatetraenoyl-CoA + H+ + NADPH <=> (3Z,7Z,10Z)-hexadecatrienoyl-CoA + NADP+  (peroxisome)
   Genes: DECR1
   Evidence: PMID 10407780, 7775433

59. HMR_3472, EC 5.3.3.8
   (3Z,7Z,10Z)-hexadecatrienoyl-CoA => trans,cis,cis-2,7,10-hexadecatrienoyl-CoA  (peroxisome)
   Genes: HADHA and ECI2 and ECI1 and EHHADH
   Evidence: PMID 10407780, 7775433

Genes: FADS2, FADS3, FADS1, ELOVL5, ELOVL2, ELOVL7, ELOVL4, ELOVL3, ELOVL6, TECRL, TECR, HSD17B12, HACD2, HACD3, HACD4, HACD1, HIGD2A, ACOX3, ACOX1, HADHA, ECI2, ECI1, EHHADH, ACAA1, ENSMMUG00000017685, MYO5B, ACAD9, ACADM, ACADVL, DECR1, ECHS1, HSD17B10, HADH, ACAA2, HADHB